Organism: [Actinobacillus] rossii. Proteins placed by automatic annotation (unreviewed entries).

Sub-pathway: 7,8-dihydroneopterin triphosphate from GTP
Step 1 of 1: GTP cyclohydrolase I (EC 3.5.4.16). Genes: folE (NCTC10801_01805, A0A380TVW8)
  GTP + H2O = 7,8-dihydroneopterin 3'-triphosphate + formate + H(+) [RHEA:17473]

Pathway: 7,8-dihydroneopterin triphosphate biosynthesis (cofactor biosynthesis) in [Actinobacillus] rossii.
